Pathway: Protein export - Leptotrichia hofstadii
KEGG pathway lhf03060
Organism: Leptotrichia hofstadii (Prokaryotes > Bacteria > Fusobacteriota > Leptotrichia)
The steps and any description are KEGG's general ones. This genome's genes are matched to them by orthology.
Only part of this genome's gene assignments is listed here.
Class: Genetic Information Processing > Folding, sorting and degradation

Genes:
secA (JCM16775_1594): preprotein translocase subunit SecA [K03070; EC 7.4.2.8]
secD (JCM16775_2100): preprotein translocase subunit SecD [K03072]
secF (JCM16775_2099): preprotein translocase subunit SecF [K03074]
secY (JCM16775_2310): preprotein translocase subunit SecY [K03076]
JCM16775_0952: signal peptidase I [K03100; EC 3.4.21.89]
JCM16775_0321: lipoprotein signal peptidase [K03101; EC 3.4.23.36]
JCM16775_0091: signal recognition particle protein [K03106; EC 3.6.5.4]
